Pathway: Oxidative phosphorylation - Janthinobacterium sp. HH102
KEGG pathway jah00190
Organism: Janthinobacterium sp. HH102 (Prokaryotes > Bacteria > Betaproteobacteria > Janthinobacterium)
Genes are placed on KEGG's reference pathway by orthology. The organism may not use every step.
Class: Metabolism > Energy metabolism

[Reactions]
Ubiquinone + NADH + H+ => Ubiquinol + NAD+. Ubiquinone + NADH + H+ + 4 H+ <=> Ubiquinol + NAD+ + 4 H+ (R11945, EC 7.1.1.2). Catalysed by NADH-quinone oxidoreductase subunit A: ndhC_1 (JAB4_003260), ndhC_2 (JAB4_042160); NADH-quinone oxidoreductase subunit B: nuoB (JAB4_042150); NADH-quinone oxidoreductase subunit C: nqo5 (JAB4_042140).

[Modules complete in this genome]
Cytochrome c oxidase, cbb3-type (M00156)
Cytochrome bd ubiquinol oxidase (M00153)
NADH:quinone oxidoreductase, prokaryotes (M00144)
Succinate dehydrogenase, prokaryotes (M00149)
Cytochrome bc1 complex respiratory unit (M00151)
Cytochrome c oxidase, prokaryotes (M00155)
Cytochrome o ubiquinol oxidase (M00417)
F-type ATPase, prokaryotes and chloroplasts (M00157)
